Organism: Brachypodium distachyon
Source: MapMan bin assignment (PLAZA 5.0)

Genes assigned to this bin (1):
- LOC100825762 (DNA topoisomerase 2-binding protein 1)

MapMan bin: DNA damage response > DNA damage sensing and signalling > DNA damage checkpoint activation > checkpoint activation factor (MEI1)
Identifier: 14.1.3.4
Parent bin: DNA damage response > DNA damage sensing and signalling > DNA damage checkpoint activation
